# Glycerolipid metabolism - Pseudomonas yamanorum
KEGG pathway pym00561
Organism: Pseudomonas yamanorum (Prokaryotes > Bacteria > other Gammaproteobacteria > Pseudomonas)
Genes are placed on KEGG's reference pathway by orthology. The organism may not use every step.
Class: Metabolism > Lipid metabolism

Reactions
  sn-Glycerol 3-phosphate => 1-Acyl-sn-glycerol 3-phosphate. sn-Glycerol 3-phosphate + Acyl-CoA <=> 1-Acyl-sn-glycerol 3-phosphate + CoA (R00851, EC 2.3.1.15). Catalysed by glycerol-3-phosphate O-acyltransferase: AK972_4738.
  1-Acyl-sn-glycerol 3-phosphate => Phosphatidate. Phosphatidate + CoA <=> 1-Acyl-sn-glycerol 3-phosphate + Acyl-CoA (R02241, EC 2.3.1.51). Catalysed by 1-acyl-sn-glycerol-3-phosphate acyltransferase: AK972_1420, AK972_5923.
  Glycerol => sn-Glycerol 3-phosphate. ATP + Glycerol <=> ADP + sn-Glycerol 3-phosphate (R00847, EC 2.7.1.30). Catalysed by glycerol kinase: AK972_0948.
  Acyl phosphate + sn-Glycerol 3-phosphate => 1-Acyl-sn-glycerol 3-phosphate. Acyl phosphate + sn-Glycerol 3-phosphate <=> 1-Acyl-sn-glycerol 3-phosphate + Orthophosphate (R12241, EC 2.3.1.275). Catalysed by acyl phosphate:glycerol-3-phosphate acyltransferase: AK972_0345.
  1,2-Diacyl-sn-glycerol => Phosphatidate. ATP + 1,2-Diacyl-sn-glycerol <=> ADP + Phosphatidate (R02240, EC 2.7.1.107). Catalysed by diacylglycerol kinase (ATP): AK972_1015.
  Glycerone => Glycerone phosphate. Phosphoenolpyruvate + Glycerone <=> Pyruvate + Glycerone phosphate (R01012, EC 2.7.1.121). Catalysed by phosphoenolpyruvate---glycerone phosphotransferase subunit DhaK: AK972_3418; phosphoenolpyruvate---glycerone phosphotransferase subunit DhaL: AK972_3419.
  D-Glyceraldehyde <=> D-Glycerate. D-Glyceraldehyde + NAD+ + H2O <=> D-Glycerate + NADH + H+ (R01752, EC 1.2.1.3). Catalysed by aldehyde dehydrogenase (NAD+): AK972_1743, AK972_1748.
  D-Glycerate => 2-Phospho-D-glycerate. D-Glycerate + ATP <=> 2-Phospho-D-glycerate + ADP (R08572, EC 2.7.1.165). Catalysed by glycerate 2-kinase: AK972_2725; glycerate 2-kinase: AK972_1552.
  Glycerol <=> D-Glyceraldehyde. Glycerol + NADP+ <=> D-Glyceraldehyde + NADPH + H+ (R01041, EC 1.1.1.2). Catalysed by alcohol dehydrogenase (NADP+): AK972_1398, AK972_2196.
  Acyl-[acyl-carrier protein] => Acyl phosphate. Acyl-[acyl-carrier protein] + Orthophosphate <=> Acyl phosphate + Acyl-carrier protein (R12240, EC 2.3.1.274). Catalysed by phosphate acyltransferase: AK972_1368.

Compounds on the reference map, across all species
UDP-glucose; Acyl-CoA; sn-Glycerol 3-phosphate; D-Glucose 1-phosphate; Glycerone phosphate; Glycerol; Fatty acid; Acyl-[acyl-carrier protein]; Glycerone; 3-Phospho-D-glycerate; D-Glycerate; Phosphatidate; Triacylglycerol; D-Glyceraldehyde; 2-Phospho-D-glycerate; 1,2-Diacyl-sn-glycerol; 1-Acyl-sn-glycerol 3-phosphate; 3-Hydroxypropanal; 1-Acylglycerol; Acyl phosphate; Propane-1,3-diol; 1,2-Diacyl-3-beta-D-galactosyl-sn-glycerol; 3-D-Glucosyl-1,2-diacylglycerol; 2-Acyl-3-O-(beta-D-galactosyl)-sn-glycerol; 1,2-Diacyl-3-[3-(alpha-D-N-acetylneuraminyl)-beta-D-galactosyl]-sn-glycerol; 3-beta-D-Galactosyl-sn-glycerol; Digalactosyl-diacylglycerol; Acyl1-monogalactosyl-diacylglycerol; Diglucosyldiacylglycerol; Glycerophosphoglycoglycerolipid; Lipoteichoic acid; 1,2-Diacyl-3-alpha-D-glucosyl-sn-glycerol; alpha-Kojibiosyldiacylglycerol; UDP-6-sulfoquinovose; Sulfoquinovosyldiacylglycerol; Glycerophosphoglycoglycerolipid; Lipoteichoic acid; 1,2-Diacyl-3-O-[beta-D-galactosyl-(1->6)-beta-D-galactosyl]-sn-glycerol

Related pathways
  Glycolysis / Gluconeogenesis; Fatty acid degradation; Glycerophospholipid metabolism
